# SapurV1A.0235s0100 targets

Organism: Salix purpurea
Source: PlantRegMap
Method: promoter motif matches that lie in conserved elements or pass the FunTFBS conservation filter

Targets with a functional binding site (FunTFBS) (9):
SapurV1A.0001s0360, SapurV1A.0091s0110, SapurV1A.0024s0080, SapurV1A.0379s0330, SapurV1A.0533s0220, SapurV1A.0379s0320, SapurV1A.0255s0140, SapurV1A.0066s0360, SapurV1A.2529s0010

Targets with a motif in a conserved element (59):
SapurV1A.0001s0950, SapurV1A.0001s2030, SapurV1A.0008s0020, SapurV1A.0009s0680, SapurV1A.0014s1300, SapurV1A.0016s0800, SapurV1A.0030s0130, SapurV1A.0033s0150, SapurV1A.0042s0590, SapurV1A.0047s0360, SapurV1A.0053s0770, SapurV1A.0061s0540, SapurV1A.0071s0300, SapurV1A.0086s0630, SapurV1A.0092s0330, SapurV1A.0094s0120, SapurV1A.0095s0690, SapurV1A.0111s0060, SapurV1A.0111s0070, SapurV1A.0122s0020, SapurV1A.0129s0350, SapurV1A.0135s0180, SapurV1A.0176s0480, SapurV1A.0184s0100, SapurV1A.0195s0120,
SapurV1A.0196s0350, SapurV1A.0204s0090, SapurV1A.0222s0380, SapurV1A.0267s0250, SapurV1A.0273s0090, SapurV1A.0274s0040, SapurV1A.0315s0070, SapurV1A.0323s0150, SapurV1A.0382s0090, SapurV1A.0499s0260, SapurV1A.0577s0140, SapurV1A.0611s0130, SapurV1A.0670s0170, SapurV1A.0716s0140, SapurV1A.0733s0120, SapurV1A.0744s0130, SapurV1A.0765s0070, SapurV1A.0847s0040, SapurV1A.0870s0120, SapurV1A.0960s0090, SapurV1A.0960s0100, SapurV1A.0990s0030, SapurV1A.1039s0020, SapurV1A.1043s0100, SapurV1A.1148s0080,
SapurV1A.1275s0070, SapurV1A.1617s0060, SapurV1A.1790s0040, SapurV1A.2176s0010, SapurV1A.2209s0010, SapurV1A.2517s0020, SapurV1A.2654s0030, SapurV1A.3043s0010, SapurV1A.3318s0020
